AMP biosynthesis via de novo pathway in Geobacter anodireducens

Class: Purine metabolism. Proteins placed by automatic annotation (unreviewed entries).

Sub-pathway: AMP from IMP
Step 1 of 2: adenylosuccinate synthase (EC 6.3.4.4). Genes: purA (SE37_13570, A0A0C1QZG0)
  IMP + L-aspartate + GTP = N(6)-(1,2-dicarboxyethyl)-AMP + GDP + phosphate + 2 H(+) [RHEA:15753]
Step 2 of 2: adenylosuccinate lyase (EC 4.3.2.2). Genes: SE37_07010 (A0A0C1TSV9)
  N(6)-(1,2-dicarboxyethyl)-AMP = fumarate + AMP [RHEA:16853]
  (2S)-2-[5-amino-1-(5-phospho-beta-D-ribosyl)imidazole-4-carboxamido]succinate = 5-amino-1-(5-phospho-beta-D-ribosyl)imidazole-4-carboxamide + fumarate [RHEA:23920]
